Arginine biosynthesis in Candidatus Uabimicrobium amorphum SRT547

Genome GCF_009002475.1 (Planctomycetota); 8 of 12 orthologous groups present.

- ArgA, N-acetylglutamate synthase (COG1246; EC 2.3.1.1): UABAM_RS06705 (WP_151967236.1, 314 aa)
  L-glutamate + acetyl-CoA = N-acetyl-L-glutamate + CoA + H(+)
- ArgB, N-acetylglutamate kinase (COG0548; EC 2.7.2.8): UABAM_RS11360 (WP_151968122.1, 268 aa)
  N-acetyl-L-glutamate + ATP = N-acetyl-L-glutamyl 5-phosphate + ADP
- ArgC, N-acetyl-gamma-glutamylphosphate reductase (COG0002; EC 1.2.1.38): UABAM_RS11365 (WP_151968123.1, 342 aa)
  N-acetyl-L-glutamate 5-semialdehyde + phosphate + NADP(+) = N-acetyl-L-glutamyl 5-phosphate + NADPH + H(+)
- ArgD, Acetylornithine aminotransferase (COG4992; EC 2.6.1.11;EC 2.6.1.17): UABAM_RS11355 (WP_151968121.1, 394 aa), UABAM_RS19295 (WP_173013431.1, 1366 aa), UABAM_RS29915 (WP_151971658.1, 409 aa)
  N(2)-acetyl-L-ornithine + 2-oxoglutarate = N-acetyl-L-glutamate 5-semialdehyde + L-glutamate; N-succinyl-(2S,6S)-2,6-diaminopimelate + 2-oxoglutarate = (S)-2-succinylamino-6-oxoheptanedioate + L-glutamate
- ArgE, Acetylornithine deacetylase (COG0624; EC 3.5.1.16): UABAM_RS02550 (WP_151966428.1, 382 aa), UABAM_RS05090 (WP_151966920.1, 462 aa), UABAM_RS11345 (WP_151968119.1, 359 aa), UABAM_RS12805 (WP_151968401.1, 386 aa), UABAM_RS20325 (WP_151969830.1, 409 aa), UABAM_RS29475 (WP_151971576.1, 490 aa)
  N(2)-acetyl-L-ornithine + H2O = L-ornithine + acetate
- CarA, Carbamoylphosphate synthase small subunit (COG0505; EC 6.3.5.5): UABAM_RS17555 (WP_151969314.1, 1424 aa)
  hydrogencarbonate + L-glutamine + 2 ATP + H2O = carbamoyl phosphate + L-glutamate + 2 ADP + phosphate + 2 H(+)
- CarB, Carbamoylphosphate synthase large subunit (COG0458; EC 6.3.5.5): UABAM_RS02760 (WP_151966470.1, 385 aa), UABAM_RS14760 (WP_151968774.1, 411 aa), UABAM_RS17555 (WP_151969314.1, 1424 aa)
  hydrogencarbonate + L-glutamine + 2 ATP + H2O = carbamoyl phosphate + L-glutamate + 2 ADP + phosphate + 2 H(+)
- ArgF, Ornithine carbamoyltransferase (COG0078; EC 2.1.3.3): UABAM_RS05095 (WP_151966921.1, 394 aa), UABAM_RS32515 (WP_151972405.1, 334 aa)
  carbamoyl phosphate + L-ornithine = L-citrulline + phosphate + H(+)
Not found in this genome: ArgJ (COG1364), ArgD (COG0160), ArgG (COG0137), ArgH (COG0165)
